Glycolysis in Aeropyrum pernix K1

Genome GCF_000011125.1 (Crenarchaeota); 9 of 18 orthologous groups present.

- Pgi, Glucose-6-phosphate isomerase (COG0166; EC 5.3.1.9): APE_RS02775 (WP_148678941.1, 335 aa)
- RbsK, 6-phosphofructokinase, ribokinase family (COG0524; EC 2.7.1.11): APE_RS00045 (WP_010865432.1, 310 aa), APE_RS00745 (WP_010865571.1, 278 aa), APE_RS07070 (WP_148679136.1, 313 aa)
- FbaB, Fructose bisphosphate aldolase, class IA (COG1830; EC 4.1.2.13): APE_RS00040 (WP_010865431.1, 272 aa)
- TpiA, Triosephosphate isomerase (COG0149; EC 5.3.1.1): APE_RS05170 (WP_010866433.1, 223 aa)
- GapA, Glyceraldehyde-3-phosphate dehydrogenase (COG0057; EC 1.2.1.12): APE_RS00605 (WP_010865544.1, 343 aa)
- Pgk, 3-phosphoglycerate kinase (COG0126; EC 2.7.2.3): APE_RS00610 (WP_010865545.1, 415 aa)
- ApgM, Phosphoglycerate mutase, BPG-independent, archaeal type (COG3635; EC 5.4.2.12): APE_RS05460 (WP_010866489.1, 424 aa)
- Eno, Enolase (COG0148; EC 4.2.1.11): APE_RS08220 (WP_010867019.1, 432 aa)
- PykF, Pyruvate kinase (COG0469; EC 2.7.1.40): APE_RS01880 (WP_010865788.1, 458 aa)
Not found in this genome: Glk (COG0837), Hxk (COG5026), OxdD (COG2140), PfkA (COG0205), Pfk2 (COG4809), Fba (COG0191), Fba1 (COG3588), GpmA (COG0588), GpmI (COG0696)
